# Cell cycle organisation > DNA replication > elongation > DNA polymerase alpha complex > catalytic component POLA1

Organism: Oropetium thomaeum
Source: MapMan bin assignment (PLAZA 5.0)

Genes assigned to this bin (1):
- Ot_Chr3_g12910

Identifier: 13.2.3.1.1
Parent bin: Cell cycle organisation > DNA replication > elongation > DNA polymerase alpha complex
